# Vesicle trafficking > post-Golgi trafficking > coat protein recruiting > ARF-GTPase

Organism: Aegilops tauschii
Source: MapMan bin assignment (PLAZA 5.0)

Genes assigned to this bin (8):
AET1Gv20510500 AET1Gv20726800 AET2Gv20549000 AET3Gv20763600 AET4Gv20337900 AET5Gv21083500 AET6Gv20682800 AET7Gv20693300

Identifier: 22.3.2.1
Parent bin: Vesicle trafficking > post-Golgi trafficking > coat protein recruiting
